Pyruvate oxidation in Ketogulonicigenium vulgare Y25

Genome GCF_000164885.1 (Alphaproteobacteria); 3 of 10 orthologous groups present.

- AcoB, Pyruvate/2-oxoglutarate/acetoin dehydrogenase complex, dehydrogenase (E1) component, beta subunit (COG0022; EC 1.2.4.1): EIO_RS05685 (WP_013383964.1, 453 aa)
  N(6)-[(R)-lipoyl]-L-lysyl-[protein] + pyruvate + H(+) = N(6)-[(R)-S(8)-acetyldihydrolipoyl]-L-lysyl-[protein] + CO2
- AceF, Pyruvate/2-oxoglutarate dehydrogenase complex, dihydrolipoamide acyltransferase (E2) component (COG0508; EC 2.3.1.12): EIO_RS05680 (WP_013383963.1, 432 aa), EIO_RS05685 (WP_013383964.1, 453 aa)
  N(6)-[(R)-dihydrolipoyl]-L-lysyl-[protein] + acetyl-CoA = N(6)-[(R)-S(8)-acetyldihydrolipoyl]-L-lysyl-[protein] + CoA
- AcoA, TPP-dependent pyruvate or acetoin dehydrogenase subunit alpha (COG1071; EC 1.2.4.1): EIO_RS05690 (WP_013383965.1, 340 aa)
  N(6)-[(R)-lipoyl]-L-lysyl-[protein] + pyruvate + H(+) = N(6)-[(R)-S(8)-acetyldihydrolipoyl]-L-lysyl-[protein] + CO2
Not found in this genome: PorA (COG0674), PorB (COG1013), PorG (COG1014), PorD (COG1144), PflD (COG1882), AceE (COG2609), PDC1 (COG3961)
